A KEGG organism pathway
Organism: Acidimicrobium ferrooxidans (Prokaryotes > Bacteria > Actinomycetota > Acidimicrobium)
Derived from the reference map by orthology, which does not show that the pathway is active here.

Reaction sequence 1
1. D-Fructose 6-phosphate => D-Glucosamine 6-phosphate. L-Glutamine + D-Fructose 6-phosphate <=> L-Glutamate + D-Glucosamine 6-phosphate (R00768, EC 2.6.1.16). Catalysed by glutamine---fructose-6-phosphate transaminase (isomerizing): Afer_0432.
2. D-Glucosamine 6-phosphate <=> alpha-D-Glucosamine 1-phosphate. alpha-D-Glucosamine 1-phosphate <=> D-Glucosamine 6-phosphate (R02060, EC 5.4.2.10). Catalysed by phosphoglucosamine mutase: Afer_0431.
3. alpha-D-Glucosamine 1-phosphate => N-Acetyl-alpha-D-glucosamine 1-phosphate. Acetyl-CoA + alpha-D-Glucosamine 1-phosphate <=> CoA + N-Acetyl-alpha-D-glucosamine 1-phosphate (R05332, EC 2.3.1.157). Catalysed by bifunctional UDP-N-acetylglucosamine pyrophosphorylase / glucosamine-1-phosphate N-acetyltransferase: Afer_1599.
4. N-Acetyl-alpha-D-glucosamine 1-phosphate => UDP-N-acetyl-alpha-D-glucosamine. UTP + N-Acetyl-alpha-D-glucosamine 1-phosphate <=> Diphosphate + UDP-N-acetyl-alpha-D-glucosamine (R00416, EC 2.7.7.23). Catalysed by bifunctional UDP-N-acetylglucosamine pyrophosphorylase / glucosamine-1-phosphate N-acetyltransferase: Afer_1599.
5. UDP-N-acetyl-alpha-D-glucosamine => UDP-N-acetyl-3-(1-carboxyvinyl)-D-glucosamine. Phosphoenolpyruvate + UDP-N-acetyl-alpha-D-glucosamine <=> UDP-N-acetyl-3-(1-carboxyvinyl)-D-glucosamine + Orthophosphate (R00660, EC 2.5.1.7). Catalysed by UDP-N-acetylglucosamine 1-carboxyvinyltransferase: Afer_1781.
6. UDP-N-acetyl-3-(1-carboxyvinyl)-D-glucosamine => UDP-N-acetylmuramate. UDP-N-acetylmuramate + NAD+ <=> UDP-N-acetyl-3-(1-carboxyvinyl)-D-glucosamine + NADH + H+ (R03191, EC 1.3.1.98). Catalysed by UDP-N-acetylmuramate dehydrogenase: Afer_1243. Alternatively: UDP-N-acetylmuramate + NADP+ <=> UDP-N-acetyl-3-(1-carboxyvinyl)-D-glucosamine + NADPH + H+ (R03192, EC 1.3.1.98). Catalysed by UDP-N-acetylmuramate dehydrogenase: Afer_1243.

Reaction sequence 2
1. D-Fructose 6-phosphate <=> D-Mannose 6-phosphate. D-Mannose 6-phosphate <=> D-Fructose 6-phosphate (R00772, EC 5.3.1.8). Catalysed by glucose/mannose-6-phosphate isomerase: Afer_1766.
2. D-Mannose 6-phosphate <=> D-Mannose 1-phosphate (R01818, EC 5.4.2.8). Catalysed by phosphomannomutase: Afer_1768; mannose-1-phosphate guanylyltransferase / phosphomannomutase: Afer_1123.
3. D-Mannose 1-phosphate <=> GDP-mannose. GTP + D-Mannose 1-phosphate <=> Diphosphate + GDP-mannose (R00885, EC 2.7.7.13). Catalysed by mannose-1-phosphate guanylyltransferase: Afer_0738; mannose-1-phosphate guanylyltransferase / phosphomannomutase: Afer_1123.

Further reactions
- D-Glucose 1-phosphate <=> UDP-glucose. UTP + D-Glucose 1-phosphate <=> Diphosphate + UDP-glucose (R00289, EC 2.7.7.9). Catalysed by UTP--glucose-1-phosphate uridylyltransferase: Afer_0487.
- alpha-D-Galactose 1-phosphate <=> UDP-alpha-D-galactose. UDP-glucose + alpha-D-Galactose 1-phosphate <=> D-Glucose 1-phosphate + UDP-alpha-D-galactose (R00955, EC 2.7.7.12). Catalysed by UDPglucose--hexose-1-phosphate uridylyltransferase: Afer_0499.
- UDP-glucose <=> UDP-alpha-D-galactose (R00291, EC 5.1.3.2). Catalysed by UDP-glucose 4-epimerase: Afer_0739, Afer_1018.
- Chitin => N-Acetyl-D-glucosamine. Chitin + H2O <=> N-Acetyl-D-glucosamine + Chitin (R01206, EC 3.2.1.14). Catalysed by chitinase: Afer_0020.
- Chitin => Chitobiose. Chitin + H2O <=> Chitobiose + Chitin (R02334, EC 3.2.1.14). Catalysed by chitinase: Afer_0020.
- alpha-D-Glucose 6-phosphate <=> beta-D-Fructose 6-phosphate (R02740, EC 5.3.1.9). Catalysed by glucose-6-phosphate isomerase: Afer_1008; glucose/mannose-6-phosphate isomerase: Afer_1766.
- alpha-D-Glucose 6-phosphate <=> D-Fructose 6-phosphate (R13199, EC 5.3.1.9). Catalysed by glucose-6-phosphate isomerase: Afer_1008; glucose/mannose-6-phosphate isomerase: Afer_1766.
- D-Glucose 1-phosphate => dTDP-glucose. dTTP + D-Glucose 1-phosphate <=> Diphosphate + dTDP-glucose (R02328, EC 2.7.7.24). Catalysed by glucose-1-phosphate thymidylyltransferase: Afer_0733.
- UDP-glucose => UDP-6-sulfoquinovose. UDP-glucose + Sulfite <=> UDP-6-sulfoquinovose + H2O (R05775, EC 3.13.1.1). Catalysed by UDP-sulfoquinovose synthase: Afer_0462, Afer_1939.
- 1,4-beta-D-Xylan => D-Xylose. D-Xylose + 1,4-beta-D-Xylan <=> 1,4-beta-D-Xylan + H2O (R01433, EC 3.2.1.37). Catalysed by xylan 1,4-beta-xylosidase: Afer_0170.
- D-Fructose => D-Fructose 6-phosphate. ATP + D-Fructose <=> ADP + D-Fructose 6-phosphate (R00760, EC 2.7.1.4). Catalysed by fructokinase: Afer_0996.

Compounds on the reference map, across all species
UDP-glucose; D-Glucose; UDP-N-acetyl-alpha-D-glucosamine; UDP-alpha-D-galactose; D-Fructose 6-phosphate; D-Fructose; GDP-mannose; D-Glucose 1-phosphate; N-Acetyl-D-glucosamine; D-Mannose; UDP-glucuronate; D-Xylose; UDP-D-xylose; D-Glucuronate; UDP-N-acetyl-D-galactosamine; D-Arabinose; L-Arabinose; alpha-D-Glucose; D-Mannose 6-phosphate; GDP-L-fucose; D-Glucosamine; D-Galacturonate; D-Glucosamine 6-phosphate; N-Acetyl-D-glucosamine 6-phosphate; GDP-glucose; alpha-D-Galactose 1-phosphate; Chitin; ADP-glucose; CDP-glucose; UDP-D-galacturonate; D-Mannose 1-phosphate; N-Acetyl-D-mannosamine; alpha-D-Glucose 6-phosphate; Pectin; Chitosan; dTDP-glucose; UDP-L-arabinose; GDP-D-mannuronate; alpha-D-Galactose; L-Fucose; UDP-N-acetylmuramate; N-Acetyl-D-galactosamine; UDP-N-acetyl-D-mannosamine; UDP-apiose; Chitobiose; D-Galactosamine; GDP-L-galactose; 1,4-beta-D-Xylan; Arabinan; N-Acetylmuramate; L-Fucose 1-phosphate; UDP-alpha-D-galactofuranose; alpha-D-Xylose 1-phosphate; beta-L-Arabinose 1-phosphate; 1-Phospho-alpha-D-galacturonate; N-Acetyl-D-mannosamine 6-phosphate; N-Acetyl-alpha-D-glucosamine 1-phosphate; UDP-N-acetyl-3-(1-carboxyvinyl)-D-glucosamine; D-Glucuronate 1-phosphate; D-Glucosaminide; alpha-D-Glucosamine 1-phosphate; N-Acetyl-D-galactosamine 6-phosphate; D-Galactosamine 6-phosphate; UDP-6-sulfoquinovose; GDP-L-gulose; alpha-D-Arabinopyranose 1-phosphate; N-Acetylmuramic acid 6-phosphate; GDP-D-arabinopyranose; N-Acetyl-alpha-D-galactosamine 1-phosphate; UDP-L-arabinofuranose; 1,6-Anhydro-N-acetyl-beta-muramate; N-Acetylmuramic acid alpha-1-phosphate; alpha-D-Galactosamine 1-phosphate

The pathway described above: Amino sugar and nucleotide sugar metabolism - Acidimicrobium ferrooxidans
KEGG pathway afo00520
Class: Metabolism > Glycan biosynthesis and metabolism

Modules complete in this genome
- UDP-GlcNAc biosynthesis, prokaryotes, Fru-6P => UDP-GlcNAc (M00909)
- UDP-MurNAc biosynthesis, Fru-6P => UDP-MurNAc (M00995)
- GDP-Man biosynthesis, Fru-6P => GDP-Man (M01000)

Related pathways
- Glycolysis / Gluconeogenesis; Pentose and glucuronate interconversions; Fructose and mannose metabolism; Galactose metabolism; Starch and sucrose metabolism; Streptomycin biosynthesis; Polyketide sugar unit biosynthesis; Acarbose and validamycin biosynthesis; Biosynthesis of various nucleotide sugars; Peptidoglycan biosynthesis
